A KEGG organism pathway
Organism: Sphingorhabdus sp. YGSMI21 (Prokaryotes > Bacteria > Alphaproteobacteria > Sphingorhabdus)
Projected from a reference pathway through KEGG orthologs, so not all of it need apply to this organism.

Reactions:
* 3,4-Dihydroxybenzoate => 4-Carboxy-2-hydroxymuconate semialdehyde. 3,4-Dihydroxybenzoate + Oxygen <=> 4-Carboxy-2-hydroxymuconate semialdehyde (R01632, EC 1.13.11.8). Catalysed by protocatechuate 4,5-dioxygenase, alpha chain: ligA (CHN51_00895); protocatechuate 4,5-dioxygenase, beta chain: CHN51_00890.
* Fluorene => Fluoren-9-ol. Fluorene + Oxygen + NADH + H+ <=> Fluoren-9-ol + NAD+ + H2O (R05422, EC 1.14.12.12). Catalysed by naphthalene 1,2-dioxygenase subunit alpha: CHN51_07270.
* Fluorene => (+)-(3S,4R)-cis-3,4-Dihydroxy-3,4-dihydrofluorene. Fluorene + Oxygen + NADH + H+ <=> (+)-(3S,4R)-cis-3,4-Dihydroxy-3,4-dihydrofluorene + NAD+ (R05423, EC 1.14.12.12). Catalysed by naphthalene 1,2-dioxygenase subunit alpha: CHN51_07270.
* Anthracene => Anthracene-cis-1,2-dihydrodiol. Anthracene + Oxygen + NADH + H+ <=> Anthracene-cis-1,2-dihydrodiol + NAD+ (R07704, EC 1.14.12.12). Catalysed by naphthalene 1,2-dioxygenase subunit alpha: CHN51_07270.
* Anthracene-cis-1,2-dihydrodiol => 1,2-Anthracenediol. Anthracene-cis-1,2-dihydrodiol + NAD+ <=> 1,2-Anthracenediol + NADH + H+ (R07705, EC 1.3.1.29). Catalysed by cis-1,2-dihydro-1,2-dihydroxynaphthalene/dibenzothiophene dihydrodiol dehydrogenase: CHN51_07000.
* Benzo[a]pyrene => Benzo[a]pyrene-cis-9,10-dihydrodiol. Benzo[a]pyrene + Oxygen + NADH + H+ <=> Benzo[a]pyrene-cis-9,10-dihydrodiol + NAD+ (R09159, EC 1.14.12.12). Catalysed by naphthalene 1,2-dioxygenase subunit alpha: CHN51_07270.
* Benzo[a]pyrene-cis-9,10-dihydrodiol => 9,10-Dihydroxybenzo[a]pyrene. Benzo[a]pyrene-cis-9,10-dihydrodiol + NAD+ <=> 9,10-Dihydroxybenzo[a]pyrene + NADH + H+ (R09183, EC 1.3.1.29). Catalysed by cis-1,2-dihydro-1,2-dihydroxynaphthalene/dibenzothiophene dihydrodiol dehydrogenase: CHN51_07000.
* cis-4,5-Dihydroxy-4,5-dihydropyrene => 4,5-Dihydroxypyrene. cis-4,5-Dihydroxy-4,5-dihydropyrene + NAD+ <=> 4,5-Dihydroxypyrene + NADH + H+ (R09162, EC 1.3.1.29). Catalysed by cis-1,2-dihydro-1,2-dihydroxynaphthalene/dibenzothiophene dihydrodiol dehydrogenase: CHN51_07000.

Name of this pathway: Polycyclic aromatic hydrocarbon degradation - Sphingorhabdus sp. YGSMI21
KEGG pathway sphy00624
Class: Metabolism > Xenobiotics biodegradation and metabolism
